TRNA-queuosine biosynthesis in Dongibacter bovis

Class: tRNA modification. Proteins placed by automatic annotation (unreviewed entries).

Member: preQ1 synthase (EC 1.7.1.13). Genes: queF (HF878_06180, A0A848B489)
  7-aminomethyl-7-carbaguanine + 2 NADP(+) = 7-cyano-7-carbaguanine + 2 NADPH + 3 H(+) [RHEA:13409]
Member: tRNA-guanosine(34) preQ1 transglycosylase (EC 2.4.2.29). Genes: tgt (HF878_00265, A0A848B134)
  7-aminomethyl-7-carbaguanine + guanosine(34) in tRNA = 7-aminomethyl-7-carbaguanosine(34) in tRNA + guanine [RHEA:24104]
Member: S-adenosylmethionine:tRNA ribosyltransferase-isomerase (EC 2.4.99.17). Genes: queA (HF878_02275, A0A848B739)
  7-aminomethyl-7-carbaguanosine(34) in tRNA + S-adenosyl-L-methionine = epoxyqueuosine(34) in tRNA + adenine + L-methionine + 2 H(+) [RHEA:32155]
Member: epoxyqueuosine reductase (EC 1.17.99.6). Genes: queH (HF878_02285, A0A848B8B2)
  epoxyqueuosine(34) in tRNA + AH2 = queuosine(34) in tRNA + A + H2O [RHEA:32159]
